Acetyl-CoA biosynthesis in Cyanobacterium stanieri PCC 7202

Class: Metabolic intermediate biosynthesis. Proteins placed by automatic annotation (unreviewed entries).

Sub-pathway: acetyl-CoA from acetate
Step 1 of 2: acetate kinase (EC 2.7.2.1). Genes: ackA (Cyast_2823, K9YPH1)
  acetate + ATP = acetyl phosphate + ADP [RHEA:11352]
